L-valine degradation in Jaculus jaculus

Class: Amino-acid degradation. Proteins placed by automatic annotation (unreviewed entries).

Member: 3-hydroxyisobutyrate dehydrogenase (EC 1.1.1.31). Genes: Hibadh (A0A8C5K2W6)
  3-hydroxy-2-methylpropanoate + NAD(+) = 2-methyl-3-oxopropanoate + NADH + H(+) [RHEA:17681]
Member: 3-hydroxyisobutyryl-CoA hydrolase (EC 3.1.2.4). Genes: Hibch (A0A8C5KVR9)
  3-hydroxy-2-methylpropanoyl-CoA + H2O = 3-hydroxy-2-methylpropanoate + CoA + H(+) [RHEA:20888]
